Peptidoglycan biosynthesis in Desulfobacula phenolica

Class: Cell wall biogenesis. Proteins placed by automatic annotation (unreviewed entries).

Member: D-alanine--D-alanine ligase (EC 6.3.2.4). Genes: ddl (SAMN04487931_104111, A0A1H2FED2)
  2 D-alanine + ATP = D-alanyl-D-alanine + ADP + phosphate + H(+) [RHEA:11224]
Member: UDP-N-acetylmuramate dehydrogenase (EC 1.3.1.98). Genes: murB (SAMN04487931_101117, A0A1H2DMF4)
  UDP-N-acetyl-alpha-D-muramate + NADP(+) = UDP-N-acetyl-3-O-(1-carboxyvinyl)-alpha-D-glucosamine + NADPH + H(+) [RHEA:12248]
Member: glutamate racemase (EC 5.1.1.3). Genes: murI (SAMN04487931_10938, A0A1H2IN83)
  L-glutamate = D-glutamate [RHEA:12813]
Member: UDP-N-acetylmuramoyl-L-alanine--D-glutamate ligase (EC 6.3.2.9). Genes: murD (SAMN04487931_101121, A0A1H2DMY3)
  UDP-N-acetyl-alpha-D-muramoyl-L-alanine + D-glutamate + ATP = UDP-N-acetyl-alpha-D-muramoyl-L-alanyl-D-glutamate + ADP + phosphate + H(+) [RHEA:16429]
Member: UDP-N-acetylglucosamine 1-carboxyvinyltransferase (EC 2.5.1.7). Genes: murA (SAMN04487931_103153, A0A1H2EJA8)
  phosphoenolpyruvate + UDP-N-acetyl-alpha-D-glucosamine = UDP-N-acetyl-3-O-(1-carboxyvinyl)-alpha-D-glucosamine + phosphate [RHEA:18681]
Member: UDP-N-acetylmuramate--L-alanine ligase (EC 6.3.2.8). Genes: murC (SAMN04487931_101118, A0A1H2DMI0)
  UDP-N-acetyl-alpha-D-muramate + L-alanine + ATP = UDP-N-acetyl-alpha-D-muramoyl-L-alanine + ADP + phosphate + H(+) [RHEA:23372]
Member: UDP-N-acetylmuramoyl-L-alanyl-D-glutamate--2,6-diaminopimelate ligase (EC 6.3.2.13); UDP-N-acetylmuramoyl-tripeptide--D-alanyl-D-alanine ligase (EC 6.3.2.10). Genes: murF (SAMN04487931_101123, A0A1H2DMZ4)
  UDP-N-acetyl-alpha-D-muramoyl-L-alanyl-D-glutamate + meso-2,6-diaminopimelate + ATP = UDP-N-acetyl-alpha-D-muramoyl-L-alanyl-gamma-D-glutamyl-meso-2,6-diaminopimelate + ADP + phosphate + H(+) [RHEA:23676]
  D-alanyl-D-alanine + UDP-N-acetyl-alpha-D-muramoyl-L-alanyl-gamma-D-glutamyl-meso-2,6-diaminopimelate + ATP = UDP-N-acetyl-alpha-D-muramoyl-L-alanyl-gamma-D-glutamyl-meso-2,6-diaminopimeloyl-D-alanyl-D-alanine + ADP + phosphate + H(+) [RHEA:28374]
Member: peptidoglycan glycosyltransferase (EC 2.4.99.28). Genes: SAMN04487931_1029 (A0A1H2DSQ4), SAMN04487931_102279 (A0A1H2DWU2), SAMN04487931_10358 (A0A1H2EEP3), SAMN04487931_104236 (A0A1H2FMA5), rodA (SAMN04487931_10514, A0A1H2G5H8), SAMN04487931_109123 (A0A1H2IRY6)
  [GlcNAc-(1->4)-Mur2Ac(oyl-L-Ala-gamma-D-Glu-L-Lys-D-Ala-D-Ala)](n)-di-trans,octa-cis-undecaprenyl diphosphate + beta-D-GlcNAc-(1->4)-Mur2Ac(oyl-L-Ala-gamma-D-Glu-L-Lys-D-Ala-D-Ala)-di-trans,octa-cis-undecaprenyl diphosphate = [GlcNAc-(1->4)-Mur2Ac(oyl-L-Ala-gamma-D-Glu-L-Lys-D-Ala-D-Ala)](n+1)-di-trans,octa-cis-undecaprenyl diphosphate + di-trans,octa-cis-undecaprenyl diphosphate + H(+) [RHEA:23708]
Member: phospho-N-acetylmuramoyl-pentapeptide-transferase (EC 2.7.8.13). Genes: mraY (SAMN04487931_101122, A0A1H2DP11)
  UDP-N-acetyl-alpha-D-muramoyl-L-alanyl-gamma-D-glutamyl-meso-2,6-diaminopimeloyl-D-alanyl-D-alanine + di-trans,octa-cis-undecaprenyl phosphate = di-trans,octa-cis-undecaprenyl diphospho-N-acetyl-alpha-D-muramoyl-L-alanyl-D-glutamyl-meso-2,6-diaminopimeloyl-D-alanyl-D-alanine + UMP [RHEA:28386]
Member: undecaprenyldiphospho-muramoylpentapeptide beta-N-acetylglucosaminyltransferase (EC 2.4.1.227). Genes: murG (SAMN04487931_101119, A0A1H2DMD4)
  di-trans,octa-cis-undecaprenyl diphospho-N-acetyl-alpha-D-muramoyl-L-alanyl-D-glutamyl-meso-2,6-diaminopimeloyl-D-alanyl-D-alanine + UDP-N-acetyl-alpha-D-glucosamine = di-trans,octa-cis-undecaprenyl diphospho-[N-acetyl-alpha-D-glucosaminyl-(1->4)]-N-acetyl-alpha-D-muramoyl-L-alanyl-D-glutamyl-meso-2,6-diaminopimeloyl-D-alanyl-D-alanine + UDP + H(+) [RHEA:31227]
Other members. Genes: SAMN04487931_101290 (A0A1H2DNZ7), murJ (SAMN04487931_103327, A0A1H2ESK8), murJ (SAMN04487931_12026, A0A1H2K463)
